N(7)-methylguanine-tRNA biosynthesis in Brevundimonas subvibrioides ATCC 15264

Class: tRNA modification. Proteins placed by automatic annotation (unreviewed entries).

Member: tRNA (guanine(46)-N(7))-methyltransferase (EC 2.1.1.33). Genes: trmB (Bresu_0387, D9QJV0)
  guanosine(46) in tRNA + S-adenosyl-L-methionine = N(7)-methylguanosine(46) in tRNA + S-adenosyl-L-homocysteine [RHEA:42708]
